EMBL GEMs Vibrio breoganii FF50: Lipopolysaccharide Biosynthesis / Recycling
Organism: Vibrio breoganii FF50
39 reactions and 31 genes.
The model file names no subsystems; reactions are grouped by the subsystem or pathway that their identifiers have in BiGG, VMH, KEGG or MetaCyc, so a group may be only a fragment of its pathway.

1. KDO(2)-lipid IV A transport via ABC system (periplasm to extracellular)
   ATP [cytosol] + H2O [cytosol] + KDO(2)-lipid IV(A) [periplasm] => ADP [cytosol] + H+ [cytosol] + Phosphate [cytosol] + KDO(2)-lipid IV(A) [extracellular space]
   Genes: WP_017028824.1 and lptA [WP_017028825_1] and lptB [WP_017028826_1] and lptF [WP_017030009_1] and WP_065210245.1

2. 3-deoxy -D-manno-octulosonic -acid 8-phosphate synthase, EC 2.5.1.55
   D-Arabinose 5-phosphate + H2O + Phosphoenolpyruvate => 3-Deoxy-D-manno-octulosonate 8-phosphate + Phosphate  (cytosol)
   Genes: WP_065209580.1

3. 3-deoxy-manno-octulosonate-8-phosphatase, EC 3.1.3.45
   H2O + 3-Deoxy-D-manno-octulosonate 8-phosphate => 3-Deoxy-D-manno-2-octulosonate + Phosphate  (cytosol)
   Genes: WP_017028823.1

4. 3-deoxy-manno-octulosonate cytidylyltransferase, EC 2.7.7.38
   CTP + 3-Deoxy-D-manno-2-octulosonate => CMP-3-deoxy-D-manno-octulosonate + Diphosphate  (cytosol)
   Genes: WP_065209718.1

5. 3-deoxy-D-manno-octulosonic acid transferase, EC 2.4.99.12
   CMP-3-deoxy-D-manno-octulosonate + 2,3,2'3'-Tetrakis(beta-hydroxymyristoyl)-D-glucosaminyl-1,6-beta-D-glucosamine 1,4'-bisphosphate => CMP + H+ + KDO-lipid IV(A)  (cytosol)
   Genes: WP_065209375.1

6. 3-deoxy-D-manno-octulosonic acid transferase, EC 2.4.99.13
   CMP-3-deoxy-D-manno-octulosonate + KDO-lipid IV(A) => CMP + H+ + KDO(2)-lipid IV(A)  (cytosol)
   Genes: WP_065209375.1

7. Endotoxin Synthesis (lauroyl transferase), EC 2.3.1.241
   Dodecanoyl-ACP (n-C12:0ACP) + KDO(2)-lipid IV(A) => Acyl carrier protein + KDO(2)-lipid IV(A) with laurate  (cytosol)
   Genes: lpxL [WP_065210302_1]

8. UDP-N-acetylglucosamine acyltransferase, EC 2.3.1.129
   (R)-3-Hydroxytetradecanoyl-[acyl-carrier protein] + UDP-N-acetyl-D-glucosamine <=> Acyl carrier protein + UDP-3-O-(3-hydroxytetradecanoyl)-N-acetylglucosamine  (cytosol)
   Genes: WP_017029214.1 or (acpP [WP_017027735_1] and WP_017029214.1)

9. UDP-3-O-acetylglucosamine deacetylase, EC 3.5.1.108
   H2O + UDP-3-O-(3-hydroxytetradecanoyl)-N-acetylglucosamine => Acetate + UDP-3-O-(3-hydroxytetradecanoyl)-D-glucosamine  (cytosol)
   Genes: lpxC [WP_017026849_1]

10. UDP-3-O-(3-hydroxymyristoyl)glucosamine acyltransferase, EC 2.3.1.191
   (R)-3-Hydroxytetradecanoyl-[acyl-carrier protein] + UDP-3-O-(3-hydroxytetradecanoyl)-D-glucosamine => Acyl carrier protein + H+ + UDP-2,3-bis(3-hydroxytetradecanoyl)glucosamine  (cytosol)
   Genes: lpxD [WP_017029211_1]

11. Lipid A disaccaride synthase, EC 2.4.1.182
   2,3-Bis(3-hydroxytetradecanoyl)-beta-D-glucosaminyl 1-phosphate + UDP-2,3-bis(3-hydroxytetradecanoyl)glucosamine => H+ + Lipid A Disaccharide + UDP  (cytosol)
   Genes: WP_017029215.1

12. Tetraacyldisaccharide 4'kinase, EC 2.7.1.130
   ATP + Lipid A Disaccharide => ADP + H+ + 2,3,2'3'-Tetrakis(beta-hydroxymyristoyl)-D-glucosaminyl-1,6-beta-D-glucosamine 1,4'-bisphosphate  (cytosol)
   Genes: WP_026012922.1

13. UDP-sugar hydrolase, EC 3.6.1.54
   H2O + UDP-2,3-bis(3-hydroxytetradecanoyl)glucosamine => 2 H+ + 2,3-Bis(3-hydroxytetradecanoyl)-beta-D-glucosaminyl 1-phosphate + UMP  (cytosol)
   Genes: WP_017030320.1 or WP_065209581.1

14. Endotoxin Synthesis (myristoyl transferase), EC 2.3.1.243
   KDO(2)-lipid IV(A) with laurate + Myristoyl-ACP (n-C14:0ACP) => Acyl carrier protein + KDO(2)-lipid (A)  (cytosol)
   Genes: WP_065209389.1

15. Heptosyltransferase I (LPS core synthesis), EC 2.4
   ADP-L-glycero-D-manno-heptose + KDO(2)-lipid (A) => ADP + H+ + Heptosyl-kdo2-lipidA  (cytosol)

16. Heptosyltransferase II (LPS core synthesis), EC 2
   ADP-L-glycero-D-manno-heptose + Heptosyl-kdo2-lipidA => ADP + H+ + Heptosyl-heptosyl-kdo2-lipidA  (cytosol)
   Genes: WP_065209373.1 or WP_065209387.1

17. Glucosyltransferase (LPS core synthesis) (glucosyl-(1->4Hep1)-heptosyl-(1->3)-heptosyl-(1->5)-kdo2-lipidA)
   Heptosyl-heptosyl-kdo2-lipidA + UDPglucose => H+ + UDP + Glucosyl-heptosyl-heptosyl-kdo2-lipidA  (cytosol)

18. Heptosyltransferase (LPS core synthesis) (heptosyl-(1->3Hep2)-glucosyl-(1->4Hep1)-heptosyl-(1->3)-heptosyl-(1->5)-kdo2-lipidA)
   ADP-L-glycero-D-manno-heptose + Glucosyl-heptosyl-heptosyl-kdo2-lipidA => ADP + H+ + Heptosyl-glucosyl-heptosyl-heptosyl-kdo2-lipidA  (cytosol)

19. Geobacter metallireucens modelified lipid A transport via ABC system (periplasm)
   ATP [cytosol] + H2O [cytosol] + Heptosyl-glucosyl-heptosyl-heptosyl-kdo2-lipidA [cytosol] => ADP [cytosol] + H+ [cytosol] + Phosphate [cytosol] + Heptosyl-glucosyl-heptosyl-heptosyl-kdo2-lipidA [periplasm]
   Genes: WP_065209780.1

20. 4-amino-4-deoxy-L-arabinotransferase (LPS lipid A modification, periplasmic face of membrane))
   Undecaprenyl phosphate-4-amino-4-deoxy-L-arabinose + Heptosyl-glucosyl-heptosyl-heptosyl-kdo2-lipidA => Undecaprenyl phosphate + 4-Amino-4-deoxy-L-arabinose modified core oligosaccharide lipid A (G. metallireducens, variant 1)  (periplasm)

21. G. metallireducens core lipid A transport via ABC system (periplasm to extracellular)
   ATP [cytosol] + H2O [cytosol] + 4-Amino-4-deoxy-L-arabinose modified core oligosaccharide lipid A (G. metallireducens, variant 1) [periplasm] => ADP [cytosol] + H+ [cytosol] + Phosphate [cytosol] + 4-Amino-4-deoxy-L-arabinose modified core oligosaccharide lipid A (G. metallireducens, variant 1) [extracellular space]

22. Undecaprenyl phosphate transport (cytoplasm to periplasm)
   Undecaprenyl phosphate [periplasm] => Undecaprenyl phosphate [cytosol]

23. Lipid A transport via ABC system (periplasm)
   ATP [cytosol] + H2O [cytosol] + KDO(2)-lipid (A) [cytosol] => ADP [cytosol] + H+ [cytosol] + Phosphate [cytosol] + KDO(2)-lipid (A) [periplasm]
   Genes: WP_065209717.1 or WP_065209780.1

24. Lipid A transport via ABC system (periplasm to extracellular)
   ATP [cytosol] + H2O [cytosol] + KDO(2)-lipid (A) [periplasm] => ADP [cytosol] + H+ [cytosol] + Phosphate [cytosol] + KDO(2)-lipid (A) [extracellular space]
   Genes: WP_017028824.1 and lptA [WP_017028825_1] and lptB [WP_017028826_1] and lptF [WP_017030009_1] and WP_065210245.1

25. Phosphoethanolamine transferase (c-C16:1)
   KDO(2)-lipid (A) + Phosphatidylethanolamine (dihexadec-9enoyl, n-C16:1) => 1,2-Diacyl-sn-glycerol (dihexadec-9-enoyl, n-C16:1) + Phosphoethanolamine KDO(2)-lipid (A)  (periplasm)
   Genes: WP_017243751.1

26. Phosphoethanolamine lipid A transport via ABC system (periplasm to extracellular)
   ATP [cytosol] + H2O [cytosol] + Phosphoethanolamine KDO(2)-lipid (A) [periplasm] => ADP [cytosol] + H+ [cytosol] + Phosphate [cytosol] + Phosphoethanolamine KDO(2)-lipid (A) [extracellular space]
   Genes: WP_017028824.1 and lptA [WP_017028825_1] and lptB [WP_017028826_1] and lptF [WP_017030009_1] and WP_065210245.1

27. Phosphoethanolamine transferase (c-C16:1)
   KDO(2)-lipid (A) + Phosphatidylethanolamine (dioctadec-11-enoyl, n-C18:1) => 1,2-Diacyl-sn-glycerol (dioctadec-11-enoyl, n-C18:1) + Phosphoethanolamine KDO(2)-lipid (A)  (periplasm)
   Genes: WP_017243751.1

28. Endotoxin Synthesis (palmitoleoyl ACP)
   Cis-hexadec-9-enoyl-[acyl-carrier protein] (n-C16:1) + KDO(2)-lipid IV(A) => Acyl carrier protein + KDO(2)-lipid IV(A) with palmitoleoyl  (cytosol)

29. Endotoxin Synthesis (myristoyl transferase)
   KDO(2)-lipid IV(A) with palmitoleoyl + Myristoyl-ACP (n-C14:0ACP) => Acyl carrier protein + Cold adapted KDO(2)-lipid (A)  (cytosol)
   Genes: WP_065209389.1

30. Lipid (cold) A transport via ABC system (periplasm)
   ATP [cytosol] + H2O [cytosol] + Cold adapted KDO(2)-lipid (A) [cytosol] => ADP [cytosol] + H+ [cytosol] + Phosphate [cytosol] + Cold adapted KDO(2)-lipid (A) [periplasm]
   Genes: WP_065209717.1

31. Cold lipid A transport via ABC system (periplasm to extracellular)
   ATP [cytosol] + H2O [cytosol] + Cold adapted KDO(2)-lipid (A) [periplasm] => ADP [cytosol] + H+ [cytosol] + Phosphate [cytosol] + Cold adapted KDO(2)-lipid (A) [extracellular space]
   Genes: WP_017028824.1 and lptA [WP_017028825_1] and lptB [WP_017028826_1] and lptF [WP_017030009_1] and WP_065210245.1

32. Sedoheptulose 7-phosphate isomerase, EC 5.3.1.28
   Sedoheptulose 7-phosphate => D-Glycero-D-manno-heptose 7-phosphate  (cytosol)
   Genes: OCU35_RS11325 [WP_017026832_1] or OCU35_RS05745 [WP_017028798_1] or WP_017029229.1

33. D-glycero-D-manno-heptose 7-phosphate kinase
   ATP + D-Glycero-D-manno-heptose 7-phosphate => ADP + D-Glycero-D-manno-heptose 1,7-bisphosphate + H+  (cytosol)
   Genes: WP_017026812.1

34. D-glycero-D-manno-heptose 1,7-bisphosphate phosphatase
   D-Glycero-D-manno-heptose 1,7-bisphosphate + H2O => D-Glycero-D-manno-heptose 1-phosphate + Phosphate  (cytosol)
   Genes: WP_065209565.1

35. D-glycero-D-manno-hepose 1-phosphate adenyltransferase, EC 2.7.7.70
   ATP + D-Glycero-D-manno-heptose 1-phosphate + H+ => ADP-D-glycero-D-manno-heptose + Diphosphate  (cytosol)
   Genes: WP_017026812.1

36. ADP-D-glycero-D-manno-heptose epimerase, EC 5.1.3.20
   ADP-D-glycero-D-manno-heptose => ADP-L-glycero-D-manno-heptose  (cytosol)
   Genes: WP_017029406.1

37. UDP-glucuronate C-4'' decarboxylase, EC 1.1.1.305
   NAD+ + UDP-D-glucuronate => CO2 + NADH + UDP-4-keto-pyranose  (cytosol)

38. UDP-4''-ketopentose:UDP-4-amino-4-deoxy-L-arabinose aminotransferase, EC 2.6.1.87
   L-Glutamate + UDP-4-keto-pyranose <=> 2-Oxoglutarate + Uridine 5''-diphospho-{beta}-4-deoxy-4-amino-L-arabinose  (cytosol)
   Genes: WP_065209381.1

39. Transport (cytoplasm to periplasm)
   Undecaprenyl phosphate-4-amino-4-deoxy-L-arabinose [cytosol] => Undecaprenyl phosphate-4-amino-4-deoxy-L-arabinose [periplasm]